MapMan bin: Protein biosynthesis > organelle machinery
Species: Magnolia biondii
Database: MapMan bin assignment (PLAZA 5.0)
Identifier: 17.7
Parent bin: Protein biosynthesis
Child terms with annotated genes: Protein biosynthesis > organelle machinery > mitochondrial ribosome (61); Protein biosynthesis > organelle machinery > plastidial ribosome (46); Protein biosynthesis > organelle machinery > translation initiation (10); Protein biosynthesis > organelle machinery > translation elongation (7); Protein biosynthesis > organelle machinery > translation termination (7); Protein biosynthesis > organelle machinery > peptide deformylation (2)

Protein biosynthesis > organelle machinery > mitochondrial ribosome (61):
- MBI01_g12898_MAGBIO
- MBI01_g15682_MAGBIO
- MBI01_g45309_MAGBIO
- MBI02_g21427_MAGBIO
- MBI02_g28329_MAGBIO
- MBI02_g28331_MAGBIO
- MBI02_g37836_MAGBIO
- MBI03_g42617_MAGBIO
- MBI04_g15068_MAGBIO
- MBI05_g05342_MAGBIO
- MBI05_g05348_MAGBIO
- MBI05_g05350_MAGBIO
- MBI05_g05352_MAGBIO
- MBI05_g10534_MAGBIO
- MBI05_g19353_MAGBIO
- MBI05_g23315_MAGBIO
- MBI05_g23322_MAGBIO
- MBI05_g23392_MAGBIO
- MBI05_g28544_MAGBIO
- MBI05_g34749_MAGBIO
- MBI05_g35481_MAGBIO
- MBI06_g05054_MAGBIO
- MBI06_g09272_MAGBIO
- MBI06_g13023_MAGBIO
- MBI06_g25391_MAGBIO
- MBI07_g07332_MAGBIO
- MBI07_g19429_MAGBIO
- MBI07_g26347_MAGBIO
- MBI07_g35858_MAGBIO
- MBI09_g37134_MAGBIO
- MBI10_g03402_MAGBIO
- MBI10_g06740_MAGBIO
- MBI10_g06742_MAGBIO
- MBI10_g24386_MAGBIO
- MBI10_g41321_MAGBIO
- MBI11_g07621_MAGBIO
- MBI11_g19368_MAGBIO
- MBI11_g32385_MAGBIO
- MBI11_g36871_MAGBIO
- MBI11_g48066_MAGBIO
- MBI13_g20251_MAGBIO
- MBI13_g24903_MAGBIO
- MBI13_g33575_MAGBIO
- MBI14_g15650_MAGBIO
- MBI14_g17350_MAGBIO
- MBI14_g34252_MAGBIO
- MBI16_g09479_MAGBIO
- MBI16_g09480_MAGBIO
- MBI16_g10338_MAGBIO
- MBI16_g19591_MAGBIO
- MBI16_g23852_MAGBIO
- MBI16_g41808_MAGBIO
- MBI17_g30518_MAGBIO
- MBI18_g06039_MAGBIO
- MBI18_g21823_MAGBIO
- MBI19_g12136_MAGBIO
- MBI19_g14526_MAGBIO
- MBI19_g27958_MAGBIO
- MBI19_g30302_MAGBIO
- MBI19_g34081_MAGBIO
- MBI19_g38516_MAGBIO

Protein biosynthesis > organelle machinery > plastidial ribosome (46):
- MBI02_g05768_MAGBIO
- MBI02_g15249_MAGBIO
- MBI02_g28342_MAGBIO
- MBI02_g35763_MAGBIO
- MBI04_g09603_MAGBIO
- MBI04_g27130_MAGBIO
- MBI04_g32261_MAGBIO
- MBI04_g41504_MAGBIO
- MBI05_g03471_MAGBIO
- MBI05_g26502_MAGBIO
- MBI05_g34749_MAGBIO
- MBI05_g35481_MAGBIO
- MBI05_g37050_MAGBIO
- MBI07_g18996_MAGBIO
- MBI07_g24777_MAGBIO
- MBI07_g30170_MAGBIO
- MBI07_g40356_MAGBIO
- MBI08_g17822_MAGBIO
- MBI09_g14014_MAGBIO
- MBI09_g25278_MAGBIO
- MBI10_g28017_MAGBIO
- MBI10_g47591_MAGBIO
- MBI10_g47592_MAGBIO
- MBI11_g19368_MAGBIO
- MBI11_g24616_MAGBIO
- MBI12_g14495_MAGBIO
- MBI12_g23294_MAGBIO
- MBI12_g41871_MAGBIO
- MBI13_g00561_MAGBIO
- MBI13_g01620_MAGBIO
- MBI14_g19739_MAGBIO
- MBI14_g42400_MAGBIO
- MBI15_g35737_MAGBIO
- MBI15_g37412_MAGBIO
- MBI15_g42789_MAGBIO
- MBI15_g47100_MAGBIO
- MBI16_g13158_MAGBIO
- MBI16_g41120_MAGBIO
- MBI18_g13183_MAGBIO
- MBI18_g28932_MAGBIO
- MBI18_g28942_MAGBIO
- MBI18_g38162_MAGBIO
- MBI19_g03677_MAGBIO
- MBI19_g25016_MAGBIO
- MBI19_g32690_MAGBIO
- MBI19_g45743_MAGBIO

Protein biosynthesis > organelle machinery > translation initiation (10):
MBI02_g12197_MAGBIO, MBI08_g39919_MAGBIO, MBI08_g39920_MAGBIO, MBI11_g07617_MAGBIO, MBI13_g41159_MAGBIO, MBI15_g27186_MAGBIO, MBI15_g40528_MAGBIO, MBI16_g24204_MAGBIO, MBI16_g36972_MAGBIO, MBI16_g44113_MAGBIO

Protein biosynthesis > organelle machinery > translation elongation (7):
MBI01_g38799_MAGBIO MBI04_g37007_MAGBIO MBI06_g22731_MAGBIO MBI07_g35164_MAGBIO MBI12_g24115_MAGBIO MBI14_g12732_MAGBIO MBI17_g34955_MAGBIO

Protein biosynthesis > organelle machinery > translation termination (7):
- MBI04_g17682_MAGBIO
- MBI04_g33420_MAGBIO
- MBI11_g06759_MAGBIO
- MBI18_g31674_MAGBIO
- MBI19_g08305_MAGBIO
- MBI19_g32739_MAGBIO
- MBI19_g48072_MAGBIO

Protein biosynthesis > organelle machinery > peptide deformylation (2):
MBI16_g27082_MAGBIO MBI04_g07638_MAGBIO
